# Glycine, serine and threonine metabolism - Pseudomonas germanica
KEGG pathway pgf00260
Organism: Pseudomonas germanica (Prokaryotes > Bacteria > other Gammaproteobacteria > Pseudomonas)
Derived from the reference map by orthology, which does not show that the pathway is active here.
Only part of this genome's gene assignments is listed here.
Class: Metabolism > Amino acid metabolism

[Betaine degradation, bacteria, betaine => pyruvate (module M00975, complete in this genome)]
1) Betaine => N,N-Dimethylglycine. Betaine + NADH + H+ + Oxygen <=> N,N-Dimethylglycine + NAD+ + Formaldehyde + H2O (R13016, EC 1.14.13.251). Catalysed by glycine betaine monooxygenase A: gbcA (J0G10_28455); glycine betaine monooxygenase B: gbcB (J0G10_28450).
2) N,N-Dimethylglycine => Sarcosine. N,N-Dimethylglycine + 2 Oxidized ferredoxin + H2O <=> Sarcosine + Formaldehyde + 2 Reduced ferredoxin + 2 H+ (R13028, EC 1.5.7.3). Catalysed by N,N-dimethylglycine/sarcosine dehydrogenase: dgcA (J0G10_28490); N,N-dimethylglycine/sarcosine dehydrogenase ferredoxin subunit: dgcB (J0G10_28485).
3) Sarcosine => Glycine. Sarcosine + H2O + Oxygen <=> Glycine + Formaldehyde + Hydrogen peroxide (R00610, EC 1.5.3.1). Catalysed by sarcosine oxidase, subunit beta: J0G10_28415; sarcosine oxidase, subunit gamma: soxG (J0G10_28400). Alternatively: Sarcosine + Tetrahydrofolate + Oxygen <=> Glycine + 5,10-Methylenetetrahydrofolate + Hydrogen peroxide (R12967, EC 1.5.3.24). Catalysed by sarcosine oxidase, subunit beta: J0G10_28415; sarcosine oxidase, subunit gamma: soxG. Alternatively: Sarcosine + 2 Oxidized ferredoxin + H2O <=> Glycine + Formaldehyde + 2 Reduced ferredoxin + 2 H+ (R13029, EC 1.5.7.3). Catalysed by N,N-dimethylglycine/sarcosine dehydrogenase: dgcA; N,N-dimethylglycine/sarcosine dehydrogenase ferredoxin subunit: dgcB.
4) Glycine <=> L-Serine. 5,10-Methylenetetrahydrofolate + Glycine + H2O <=> Tetrahydrofolate + L-Serine (R00945, EC 2.1.2.1). Catalysed by glycine hydroxymethyltransferase: J0G10_08780, J0G10_26715.
5) L-Serine => Pyruvate. L-Serine <=> Pyruvate + Ammonia (R00220, EC 4.3.1.17, 4.3.1.19). Catalysed by L-serine dehydratase: J0G10_24195; threonine dehydratase: ilvA (J0G10_16805), ilvA (J0G10_29275).

[Serine biosynthesis, glycerate-3P => serine (module M00020, complete in this genome)]
1) 3-Phospho-D-glycerate <=> 3-Phosphonooxypyruvate. 3-Phospho-D-glycerate + NAD+ <=> 3-Phosphonooxypyruvate + NADH + H+ (R01513, EC 1.1.1.95). Catalysed by D-3-phosphoglycerate dehydrogenase / 2-oxoglutarate reductase: serA (J0G10_29305).
2) 3-Phosphonooxypyruvate <=> O-Phospho-L-serine. O-Phospho-L-serine + 2-Oxoglutarate <=> 3-Phosphonooxypyruvate + L-Glutamate (R04173, EC 2.6.1.52). Catalysed by phosphoserine aminotransferase: serC (J0G10_21835).
3) O-Phospho-L-serine => L-Serine. O-Phospho-L-serine + H2O <=> L-Serine + Orthophosphate (R00582, EC 3.1.3.3). Catalysed by phosphoserine phosphatase: serB (J0G10_03600); phosphoserine / homoserine phosphotransferase: thrH (J0G10_10170).

[Glycine cleavage system (module M00621, partly present)]
1) Glycine + Lipoylprotein => [Protein]-S8-aminomethyldihydrolipoyllysine + CO2. Reaction R03425.
2) [Protein]-S8-aminomethyldihydrolipoyllysine + Tetrahydrofolate <=> Dihydrolipoylprotein + 5,10-Methylenetetrahydrofolate + Ammonia (R04125, EC 2.1.2.10). Catalysed by glycine cleavage system T protein (aminomethyltransferase): gcvT (J0G10_24200), gcvT (J0G10_29500).
3) Dihydrolipoylprotein => Lipoylprotein. Dihydrolipoylprotein + NAD+ <=> Lipoylprotein + NADH + H+ (R03815, EC 1.8.1.4). Catalysed by dihydrolipoyl dehydrogenase: lpdA (J0G10_00785), lpdA (J0G10_09420), lpdA (J0G10_18655).
4) From the substrate of step 2: Glycine + Tetrahydrofolate => Ammonia + 5,10-Methylenetetrahydrofolate. Glycine + Tetrahydrofolate + NAD+ <=> 5,10-Methylenetetrahydrofolate + Ammonia + CO2 + NADH + H+ (R01221, EC 1.4.1.27). Catalysed by dihydrolipoyl dehydrogenase: lpdA; glycine cleavage system T protein (aminomethyltransferase): gcvT; glycine cleavage system H protein: gcvH (J0G10_24185), gcvH (J0G10_29495).

[Further reactions]
- 4-Phospho-L-aspartate => L-Aspartate 4-semialdehyde. L-Aspartate 4-semialdehyde + Orthophosphate + NADP+ <=> 4-Phospho-L-aspartate + NADPH + H+ (R02291, EC 1.2.1.11). Catalysed by aspartate-semialdehyde dehydrogenase: asd (J0G10_10970).
- L-Homoserine => O-Phospho-L-homoserine. ATP + L-Homoserine <=> ADP + O-Phospho-L-homoserine (R01771, EC 2.7.1.39). Catalysed by phosphoserine / homoserine phosphotransferase: thrH.
- Choline => Betaine aldehyde. Choline + Acceptor <=> Betaine aldehyde + Reduced acceptor (R01025, EC 1.1.99.1). Catalysed by choline dehydrogenase: betA (J0G10_28605).
- L-Threonine <=> Glycine. L-Threonine <=> Glycine + Acetaldehyde (R00751, EC 4.1.2.48). Catalysed by threonine aldolase: J0G10_28430.
- Aminoacetone => Methylglyoxal. Aminoacetone + H2O + Oxygen <=> Methylglyoxal + Ammonia + Hydrogen peroxide (R02529, EC 1.4.3.4). Catalysed by monoamine oxidase: J0G10_28810.
- Glycine <=> L-Allothreonine. L-Allothreonine <=> Glycine + Acetaldehyde (R06171, EC 4.1.2.48). Catalysed by threonine aldolase: J0G10_28430.
- L-Threonine => 2-Oxobutanoate. L-Threonine <=> 2-Oxobutanoate + Ammonia (R00996, EC 4.3.1.19). Catalysed by threonine dehydratase: ilvA.
- L-Serine => Phosphatidylserine. CDP-diacylglycerol + L-Serine <=> CMP + Phosphatidylserine (R01800, EC 2.7.8.8). Catalysed by CDP-diacylglycerol---serine O-phosphatidyltransferase: pssA (J0G10_15560); CDP-diacylglycerol---serine O-phosphatidyltransferase: pssA (J0G10_26225).
- L-Serine => L-Tryptophan. L-Serine + Indoleglycerol phosphate <=> L-Tryptophan + D-Glyceraldehyde 3-phosphate + H2O (R02722, EC 4.2.1.20). Catalysed by tryptophan synthase alpha chain: trpA (J0G10_01555); tryptophan synthase beta chain: trpB (J0G10_01550).
- D-Glycerate <=> Hydroxypyruvate. D-Glycerate + NAD+ <=> Hydroxypyruvate + NADH + H+ (R01388, EC 1.1.1.29). Catalysed by glycerate dehydrogenase: J0G10_25815.
- D-Glycerate => 2-Phospho-D-glycerate. D-Glycerate + ATP <=> 2-Phospho-D-glycerate + ADP (R08572, EC 2.7.1.165). Catalysed by glycerate 2-kinase: J0G10_16920.
- 2-Phospho-D-glycerate <=> 3-Phospho-D-glycerate (R01518, EC 5.4.2.12). Catalysed by 2,3-bisphosphoglycerate-independent phosphoglycerate mutase: J0G10_02735, J0G10_22635.

[Modules complete in this genome]
- Serine biosynthesis, glycerate-3P => serine (M00020)
- Betaine degradation, bacteria, betaine => pyruvate (M00975)
